Exchange and demand reactions in unclassified Bacteroidales (metagenomic species pangenome msp_1978)
Subsystem of Gut microbiome atlas model msp_1978, a genome-scale metabolic model of unclassified Bacteroidales (metagenomic species pangenome msp_1978). It holds 148 reactions.

Boundary reactions, boundary, both ways: Cl-; Cu2+; Mg; Ca2+; H2O; H2; Fe2+; fe3; L-Alanine; L-Arginine; L-Asparagine; L-Aspartate; L-Cysteine; L-Glutamate; L-Glutamine; L-Histidine; L-Isoleucine; L-Leucine; L-Lysine; L-Methionine; L-Phenylalanine; L-Threonine; L-Tryptophan; L-Tyrosine; L-Valine; Glycine; L-Proline; Mn2+; Co2+; Folate; H+; Zn2+; L-Serine.
Boundary reactions, boundary, enters the system: Sulfate; Phosphate; D-Glucose; Adenosine; AMP; Deoxyadenosine; Deoxycytidine; D-Ribose; Heme; HYXN; Inosine; LACT; L-Arabinose; Maltose; Niacin; Pyridoxal; Riboflavin; Sucrose; Thymidine; Thyminose; Uracil; Uridine; D-Arabinose; Nitrate; PAN; D-Fructose; D-Mannose; L-Rhamnose; beta D-Galactose; Starch; Melibiose; N2.
Boundary reactions, boundary, leaves the system: NH3; Biomass; Butyrate; D-Lactate; Ethanol; Formate; Propionate; CO2; Acetate; Succinate; (S,S)-2,3-Butanediol; H2S; Acetaldehyde; Choline; Acetoacetate; Formaldehyde; Fumarate; indol; Isovaleric acid.
Boundary reactions, boundary, closed by default: Nitrite; O2; Amylotriose; BIOT; Cytidine; Cytosine; D-Alanine; Deoxyguanosine; Deoxyinosine; Deoxyuridine; D-Serine; GLUM; Glycerol; GSH; Guanine; Homocysteine; L-Inositol; Ornithine; PPi; XAN; (R)-3-Hydroxybutanoate; 5'-Deoxyadenosine; Calomide; Carnosine; Cbl; Citrate; Cys-Gly; Dulcose; Glycolaldehyde; Maltohexaose; Methanol; N-Acetyl-D-glucosamine; Putrescine; Sorbitol; Spermidine; Taurine; Thiamin; TRHL; Oxidized glutathione; Adenine; Nicotinamide; 4-Hydroxybenzoate; D-Glutamate; N-Acetyl-D-mannosamine; Siroheme; Selenate; Menaquinone 7; 2-Demethylmenaquinone 8; Menaquinone 8; Ubiquinone-8; ABEE; Neu5Ac; Nicotinamide ribonucleotide; 1,2-Diacyl-sn-glycerol dioctadecanoyl; Cholesterol; Oxalate; D-Mannitol; L-Fucose; Arabinan; Amylose; Melitose; H2O2; NO; Sulfite.